# Amino sugar and nucleotide sugar metabolism - Sporanaerobacter sp. UW_FK_SPOR1_1
KEGG pathway spok00520
Organism: Sporanaerobacter sp. UW_FK_SPOR1_1 (Prokaryotes > Bacteria > other Bacillota > Sporanaerobacter)
Derived from the reference map by orthology, which does not show that the pathway is active here.
Only part of this genome's gene assignments is listed here.
Class: Metabolism > Glycan biosynthesis and metabolism

[UDP-MurNAc biosynthesis, Fru-6P => UDP-MurNAc (module M00995, complete in this genome)]
(1) D-Fructose 6-phosphate => D-Glucosamine 6-phosphate. L-Glutamine + D-Fructose 6-phosphate <=> L-Glutamate + D-Glucosamine 6-phosphate (R00768, EC 2.6.1.16). Catalysed by glutamine---fructose-6-phosphate transaminase (isomerizing): glmS (ACFWUA_07595).
(2) D-Glucosamine 6-phosphate <=> alpha-D-Glucosamine 1-phosphate. Reaction R02060.
(3) alpha-D-Glucosamine 1-phosphate => N-Acetyl-alpha-D-glucosamine 1-phosphate. Acetyl-CoA + alpha-D-Glucosamine 1-phosphate <=> CoA + N-Acetyl-alpha-D-glucosamine 1-phosphate (R05332, EC 2.3.1.157). Catalysed by bifunctional UDP-N-acetylglucosamine pyrophosphorylase / glucosamine-1-phosphate N-acetyltransferase: glmU (ACFWUA_06420).
(4) N-Acetyl-alpha-D-glucosamine 1-phosphate => UDP-N-acetyl-alpha-D-glucosamine. UTP + N-Acetyl-alpha-D-glucosamine 1-phosphate <=> Diphosphate + UDP-N-acetyl-alpha-D-glucosamine (R00416, EC 2.7.7.23). Catalysed by bifunctional UDP-N-acetylglucosamine pyrophosphorylase / glucosamine-1-phosphate N-acetyltransferase: glmU.
(5) UDP-N-acetyl-alpha-D-glucosamine => UDP-N-acetyl-3-(1-carboxyvinyl)-D-glucosamine. Reaction R00660.
(6) UDP-N-acetyl-3-(1-carboxyvinyl)-D-glucosamine => UDP-N-acetylmuramate. UDP-N-acetylmuramate + NAD+ <=> UDP-N-acetyl-3-(1-carboxyvinyl)-D-glucosamine + NADH + H+ (R03191, EC 1.3.1.98). Catalysed by UDP-N-acetylmuramate dehydrogenase: murB (ACFWUA_01625). Alternatively: UDP-N-acetylmuramate + NADP+ <=> UDP-N-acetyl-3-(1-carboxyvinyl)-D-glucosamine + NADPH + H+ (R03192, EC 1.3.1.98). Catalysed by UDP-N-acetylmuramate dehydrogenase: murB.

[Further reactions]
- UDP-N-acetyl-alpha-D-glucosamine <=> UDP-N-acetyl-D-mannosamine (R00420, EC 5.1.3.14). Catalysed by UDP-N-acetylglucosamine 2-epimerase (non-hydrolysing): wecB (ACFWUA_03225).
- N-Acetyl-D-glucosamine 6-phosphate => D-Glucosamine 6-phosphate. N-Acetyl-D-glucosamine 6-phosphate + H2O <=> D-Glucosamine 6-phosphate + Acetate (R02059, EC 3.5.1.25). Catalysed by N-acetylglucosamine-6-phosphate deacetylase: nagA (ACFWUA_03625).
- N-Acetyl-D-glucosamine => N-Acetyl-D-glucosamine 6-phosphate. Protein N(pi)-phospho-L-histidine + N-Acetyl-D-glucosamine <=> Protein histidine + N-Acetyl-D-glucosamine 6-phosphate (R05199, EC 2.7.1.193). Catalysed by sugar PTS system EIIA component: ACFWUA_00570, ACFWUA_00600.
- N-Acetylmuramate => N-Acetylmuramic acid 6-phosphate. N-Acetylmuramate + Protein N(pi)-phospho-L-histidine <=> N-Acetylmuramic acid 6-phosphate + Protein histidine (R08559, EC 2.7.1.192). Catalysed by sugar PTS system EIIA component: ACFWUA_00570, ACFWUA_00600.
- D-Glucose => alpha-D-Glucose 6-phosphate. Protein N(pi)-phospho-L-histidine + D-Glucose <=> Protein histidine + alpha-D-Glucose 6-phosphate (R02738, EC 2.7.1.199). Catalysed by sugar PTS system EIIA component: ACFWUA_00570, ACFWUA_00600.

[Modules complete in this genome]
- UDP-GlcNAc biosynthesis, prokaryotes, Fru-6P => UDP-GlcNAc (M00909)
- UDP-MurNAc biosynthesis, Fru-6P => UDP-MurNAc (M00995)
